Organism: Amphiplicatus metriothermophilus. Proteins placed by automatic annotation (unreviewed entries).

Sub-pathway: 7,8-diaminononanoate from 8-amino-7-oxononanoate (SAM route)
Step 1 of 1: adenosylmethionine--8-amino-7-oxononanoate transaminase (EC 2.6.1.62). Genes: bioA (SAMN06297382_2112, A0A239PW77)
  (8S)-8-amino-7-oxononanoate + S-adenosyl-L-methionine = S-adenosyl-4-methylsulfanyl-2-oxobutanoate + (7R,8S)-7,8-diammoniononanoate [RHEA:16861]

Sub-pathway: biotin from 7,8-diaminononanoate
Step 1 of 2: dethiobiotin synthase (EC 6.3.3.3). Genes: bioD (SAMN06297382_2114, A0A239PV76)
  (7R,8S)-7,8-diammoniononanoate + CO2 + ATP = (4R,5S)-dethiobiotin + ADP + phosphate + 3 H(+) [RHEA:15805]
Step 2 of 2: biotin synthase (EC 2.8.1.6). Genes: bioB (SAMN06297382_0201, A0A239PIV7)
  (4R,5S)-dethiobiotin + (sulfur carrier)-SH + 2 reduced [2Fe-2S]-[ferredoxin] + 2 S-adenosyl-L-methionine = (sulfur carrier)-H + biotin + 2 5'-deoxyadenosine + 2 L-methionine + 2 oxidized [2Fe-2S]-[ferredoxin] [RHEA:22060]

Pathway: biotin biosynthesis (cofactor biosynthesis) in Amphiplicatus metriothermophilus.
